S-adenosyl-L-methionine biosynthesis in Candidatus Methanomassiliicoccus intestinalis Issoire-Mx1

Class: Amino-acid biosynthesis. Proteins placed by automatic annotation (unreviewed entries).

Other members. Genes: MMINT_07810 (R9T617)
